Organism: Olea europaea
Source: MapMan bin assignment (PLAZA 5.0)

Genes assigned to this bin (1):
- Oeu056023.2

MapMan bin: Photosynthesis > photophosphorylation > Cytb6/f to PS-I electron carriers > cytochrome hemoprotein (Cytc6a)
Identifier: 1.1.3.2
Parent bin: Photosynthesis > photophosphorylation > Cytb6/f to PS-I electron carriers
